Peptidoglycan biosynthesis in Allofranklinella schreckenbergeri

Class: Cell wall biogenesis. Proteins placed by automatic annotation (unreviewed entries).

Member: D-alanine--D-alanine ligase (EC 6.3.2.4). Genes: ddl (EBQ25_01995, A0A3M6QHV0)
  2 D-alanine + ATP = D-alanyl-D-alanine + ADP + phosphate + H(+) [RHEA:11224]
Member: UDP-N-acetylmuramate dehydrogenase (EC 1.3.1.98). Genes: murB (EBQ25_10590, A0A3M6Q279)
  UDP-N-acetyl-alpha-D-muramate + NADP(+) = UDP-N-acetyl-3-O-(1-carboxyvinyl)-alpha-D-glucosamine + NADPH + H(+) [RHEA:12248]
Member: glutamate racemase (EC 5.1.1.3). Genes: murI (EBQ25_11650, A0A3M6PYP9)
  L-glutamate = D-glutamate [RHEA:12813]
Member: UDP-N-acetylmuramoyl-L-alanine--D-glutamate ligase (EC 6.3.2.9). Genes: murD (EBQ25_01975, A0A3M6QGZ7)
  UDP-N-acetyl-alpha-D-muramoyl-L-alanine + D-glutamate + ATP = UDP-N-acetyl-alpha-D-muramoyl-L-alanyl-D-glutamate + ADP + phosphate + H(+) [RHEA:16429]
Member: UDP-N-acetylglucosamine 1-carboxyvinyltransferase (EC 2.5.1.7). Genes: murA (EBQ25_03835, A0A3M6QEN2)
  phosphoenolpyruvate + UDP-N-acetyl-alpha-D-glucosamine = UDP-N-acetyl-3-O-(1-carboxyvinyl)-alpha-D-glucosamine + phosphate [RHEA:18681]
Member: UDP-N-acetylmuramate--L-alanine ligase (EC 6.3.2.8). Genes: murC (EBQ25_01990, A0A3M6QH84)
  UDP-N-acetyl-alpha-D-muramate + L-alanine + ATP = UDP-N-acetyl-alpha-D-muramoyl-L-alanine + ADP + phosphate + H(+) [RHEA:23372]
Member: UDP-N-acetylmuramoyl-L-alanyl-D-glutamate--2,6-diaminopimelate ligase (EC 6.3.2.13). Genes: murE (EBQ25_01960, A0A3M6QG54)
  UDP-N-acetyl-alpha-D-muramoyl-L-alanyl-D-glutamate + meso-2,6-diaminopimelate + ATP = UDP-N-acetyl-alpha-D-muramoyl-L-alanyl-gamma-D-glutamyl-meso-2,6-diaminopimelate + ADP + phosphate + H(+) [RHEA:23676]
Member: peptidoglycan glycosyltransferase (EC 2.4.99.28). Genes: rodA (EBQ25_10640, A0A3M6Q341), pbpC (EBQ25_05485, A0A3M6QCA9), EBQ25_04030 (A0A3M6QD46), ftsW (EBQ25_01980, A0A3M6QHU0)
  [GlcNAc-(1->4)-Mur2Ac(oyl-L-Ala-gamma-D-Glu-L-Lys-D-Ala-D-Ala)](n)-di-trans,octa-cis-undecaprenyl diphosphate + beta-D-GlcNAc-(1->4)-Mur2Ac(oyl-L-Ala-gamma-D-Glu-L-Lys-D-Ala-D-Ala)-di-trans,octa-cis-undecaprenyl diphosphate = [GlcNAc-(1->4)-Mur2Ac(oyl-L-Ala-gamma-D-Glu-L-Lys-D-Ala-D-Ala)](n+1)-di-trans,octa-cis-undecaprenyl diphosphate + di-trans,octa-cis-undecaprenyl diphosphate + H(+) [RHEA:23708]
Member: UDP-N-acetylmuramoyl-tripeptide--D-alanyl-D-alanine ligase (EC 6.3.2.10). Genes: murF (EBQ25_01965, A0A3M6QGF7)
  D-alanyl-D-alanine + UDP-N-acetyl-alpha-D-muramoyl-L-alanyl-gamma-D-glutamyl-meso-2,6-diaminopimelate + ATP = UDP-N-acetyl-alpha-D-muramoyl-L-alanyl-gamma-D-glutamyl-meso-2,6-diaminopimeloyl-D-alanyl-D-alanine + ADP + phosphate + H(+) [RHEA:28374]
Member: phospho-N-acetylmuramoyl-pentapeptide-transferase (EC 2.7.8.13). Genes: mraY (EBQ25_01970, A0A3M6QG05)
  UDP-N-acetyl-alpha-D-muramoyl-L-alanyl-gamma-D-glutamyl-meso-2,6-diaminopimeloyl-D-alanyl-D-alanine + di-trans,octa-cis-undecaprenyl phosphate = di-trans,octa-cis-undecaprenyl diphospho-N-acetyl-alpha-D-muramoyl-L-alanyl-D-glutamyl-meso-2,6-diaminopimeloyl-D-alanyl-D-alanine + UMP [RHEA:28386]
Member: undecaprenyldiphospho-muramoylpentapeptide beta-N-acetylglucosaminyltransferase (EC 2.4.1.227). Genes: murG (EBQ25_01985, A0A3M6QG14)
  di-trans,octa-cis-undecaprenyl diphospho-N-acetyl-alpha-D-muramoyl-L-alanyl-D-glutamyl-meso-2,6-diaminopimeloyl-D-alanyl-D-alanine + UDP-N-acetyl-alpha-D-glucosamine = di-trans,octa-cis-undecaprenyl diphospho-[N-acetyl-alpha-D-glucosaminyl-(1->4)]-N-acetyl-alpha-D-muramoyl-L-alanyl-D-glutamyl-meso-2,6-diaminopimeloyl-D-alanyl-D-alanine + UDP + H(+) [RHEA:31227]
Other members. Genes: murJ (EBQ25_05185, A0A3M6QD92), mrdA (EBQ25_04075, A0A3M6QEW9), EBQ25_03110 (A0A3M6QEY1), ftsI (EBQ25_01955, A0A3M6QG00)
